Organism: Brucella grignonensis. Proteins placed by automatic annotation (unreviewed entries).

Member: enoyl-[acyl-carrier-protein] reductase (NADH) (EC 1.3.1.9). Genes: CEV33_1893 (A0A256F6F4), fabI2 (CEV33_2380, A0A256F7U7)
  a 2,3-saturated acyl-[ACP] + NAD(+) = a (2E)-enoyl-[ACP] + NADH + H(+) [RHEA:10240]
Member: beta-ketoacyl-[acyl-carrier-protein] synthase III (EC 2.3.1.180). Genes: fabH (CEV33_2706, A0A256F2A8)
  malonyl-[ACP] + acetyl-CoA + H(+) = 3-oxobutanoyl-[ACP] + CO2 + CoA [RHEA:12080]
Member: 3-hydroxyacyl-[acyl-carrier-protein] dehydratase (EC 4.2.1.59); trans-2-decenoyl-[acyl-carrier-protein] isomerase (EC 5.3.3.14). Genes: fabA (CEV33_1895, A0A256F6G2)
  a (3R)-hydroxyacyl-[ACP] = a (2E)-enoyl-[ACP] + H2O [RHEA:13097]
  (3R)-hydroxydecanoyl-[ACP] = (2E)-decenoyl-[ACP] + H2O [RHEA:41860]
  (2E)-decenoyl-[ACP] = (3Z)-decenoyl-[ACP] [RHEA:23568]
Member: 3-oxoacyl-[acyl-carrier-protein] reductase (EC 1.1.1.100). Genes: CEV33_2423 (A0A256F7W0)
  a (3R)-hydroxyacyl-[ACP] + NADP(+) = a 3-oxoacyl-[ACP] + NADPH + H(+) [RHEA:17397]
Member: beta-ketoacyl-[acyl-carrier-protein] synthase I (EC 2.3.1.41); beta-ketoacyl-[acyl-carrier-protein] synthase II (EC 2.3.1.179). Genes: fabF (CEV33_2427, A0A256F966)
  a fatty acyl-[ACP] + malonyl-[ACP] + H(+) = a 3-oxoacyl-[ACP] + holo-[ACP] + CO2 [RHEA:22836]
  (9Z)-hexadecenoyl-[ACP] + malonyl-[ACP] + H(+) = 3-oxo-(11Z)-octadecenoyl-[ACP] + holo-[ACP] + CO2 [RHEA:55040]
Other members. Genes: accB (CEV33_2860, A0A256F2Q4), acpP (CEV33_2425, A0A256F7W7)

Pathway: fatty acid biosynthesis (lipid metabolism) in Brucella grignonensis.
